Pathway: Motor proteins - Hermetia illucens (black soldier fly)
KEGG pathway his04814
Organism: Hermetia illucens (black soldier fly) (Eukaryotes > Animals > Insects > Diptera)
Derived from the reference map by orthology, which does not show that the pathway is active here.
Class: Cellular Processes > Cell motility

[Genes]
- Dhc64C (119648028): dynein heavy chain, cytoplasmic isoform X1 [K10413]
- btv (119652418): cytoplasmic dynein 2 heavy chain 1 [K10414]
- sw (119658486): cytoplasmic dynein 1 intermediate chain isoform X1 [K10415]
- Dlic (119657677): cytoplasmic dynein 1 light intermediate chain 2 [K10416]
- 119651561: cytoplasmic dynein 2 light intermediate chain 1 [K10417]
- 119656119: dynein light chain 1, cytoplasmic isoform X1 [K10418]
- 119655375: dynein light chain roadblock-type 2-like [K10419]
- 119655542: dynein light chain roadblock-type 1-like [K10419]
- 119655793: dynein light chain roadblock-type 2-like [K10419]
- Dlc90F (119660297): dynein light chain Tctex-type [K10420]
- kl-2 (119646771): dynein heavy chain 2, axonemal [K10408]
- kl-3 (119646987): dynein heavy chain 8, axonemal [K10408]
- Dhc16F (119647098): dynein heavy chain 6, axonemal [K10408]
- 119648551: dynein heavy chain 12, axonemal-like [K10408]
- 119648552: dynein heavy chain 12, axonemal-like [K10408]
- Dnah3 (119650366): dynein heavy chain 3, axonemal [K10408]
- 119652057: dynein beta chain, ciliary-like [K10408]
- Dhc98D (119652058): LOW QUALITY PROTEIN: dynein heavy chain 10, axonemal [K10408]
- Dhc36C (119652125): dynein heavy chain 7, axonemal [K10408]
- 119652359: dynein beta chain, ciliary isoform X1 [K10408]
- Dhc1 (119660242): dynein heavy chain 5, axonemal isoform X1 [K10408]
- Dhc93AB (119660274): dynein beta chain, ciliary isoform X1 [K10408]
- 119646995: dynein intermediate chain 2, ciliary isoform X1 [K10409]
- Dnai2 (119649230): dynein intermediate chain 3, ciliary isoform X1 [K11143]
- 119649411: dynein intermediate chain 4, axonemal [K24723]
- Dnali1 (119659655): putative inner dynein arm light chain, axonemal [K10410]
- 119659794: dynein light chain 1, axonemal-like [K10411]
- ODA-Dnal1 (119659843): dynein light chain 1, axonemal [K10411]
- 119660877: dynein light chain 4, axonemal [K10412]
- DCTN1-p150 (119659092): dynactin subunit 1 isoform X1 [K04648]
- DCTN2-p50 (119655712): dynactin subunit 2 [K10424]
- DCTN3-p24 (119658710): dynactin subunit 3 [K10425]
- DCTN4-p62 (119658018): dynactin subunit 4 [K10426]
- DCTN5-p25 (119650831): dynactin subunit 5 [K10427]
- DCTN6-p27 (119659471): dynactin subunit 6 [K10428]
- Arp1 (119659313): actin-related protein 1 [K16575]
- Arp10 (119653719): actin-related protein 10 [K16576]
- cpa (119658945): F-actin-capping protein subunit alpha [K10364]
- cpb (119661333): F-actin-capping protein subunit beta [K10365]
- hook (119653757): protein hook isoform X1 [K16536]
- alphaTub67C (119648411): tubulin alpha-8 chain [K07374]
- 119651268: tubulin alpha-1A chain [K07374]
- 119653821: tubulin alpha-1 chain [K07374]
- 119658781: tubulin alpha-1 chain isoform X1 [K07374]
- 119660494: tubulin alpha-8 chain-like [K07374]
- 119651420: tubulin beta chain-like [K07375]
- 119651525: tubulin beta-2 chain [K07375]
- 119651581: tubulin beta chain-like [K07375]
- 119653260: tubulin beta chain-like [K07375]
- 119655171: tubulin beta-1 chain [K07375]
- 119656266: tubulin beta-3 chain [K07375]
- 119656868: tubulin beta chain-like [K07375]
- gammaTub23C (119651374): tubulin gamma-1 chain [K10389]
- Khc (119658240): kinesin heavy chain [K10396; EC 5.6.1.3]
- Klc (119650402): kinesin light chain isoform X1 [K10407]
- Klp64D (119648687): kinesin-like protein KIF3A [K10394]
- Klp68D (119654933): kinesin-like protein Klp68D [K20196]
- Kap3 (119657235): kinesin-associated protein 3 isoform X1 [K25388]
- Kif3C (119661006): osmotic avoidance abnormal protein 3 isoform X1 [K20198]
- unc-104 (119656303): LOW QUALITY PROTEIN: kinesin-like protein unc-104 [K10392]
- Khc-73 (119661105): kinesin-like protein KIF13B isoform X1 [K17914]
- neb (119647316): kinesin-like protein KIF14 [K17915]
- Klp98A (119651150): kinesin-like protein Klp98A isoform X1 [K17916]
- Klp3A (119658496): chromosome-associated kinesin KIF4 [K10395]
- Klp31E (119652225): kinesin-like protein KIF21A isoform X1 [K24185]
- Klp61F (119650340): kinesin-like protein Klp61F [K10398]
- sub (119659735): kinesin-like protein subito [K10402]
- pav (119650348): kinesin-like protein KIF23 isoform X1 [K17387]
- Klp67A (119649755): kinesin-like protein KIF18A isoform X1 [K10401]
- Kif19A (119653146): kinesin-like protein KIF19 isoform X1 [K26157]
- 119646889: kinesin-like protein CG14535 isoform X1 [K10404]
- Klp54D (119656295): kinesin-like protein KIF12 isoform X1 [K10399]
- Klp10A (119656830): kinesin-like protein Klp10A isoform X1 [K10393]
- 119653025: protein claret segregational [K10405; EC 5.6.1.4]
- Myo61F (119647851): unconventional myosin IC isoform X1 [K10356]
- Myo31DF (119650845): unconventional myosin ID [K10356]
- Myo95E (119651505): unconventional myosin-Ib isoform X1 [K10356]
- ninaC (119647045): neither inactivation nor afterpotential protein C [K08834; EC 2.7.11.1]
- 119654331: myosin-IIIb-like [K08834; EC 2.7.11.1]
- didum (119648738): unconventional myosin-Va isoform X1 [K10357]
- jar (119650662): myosin heavy chain 95F isoform X1 [K10358]
- ck (119650957): myosin-VIIa isoform X1 [K10359]
- 119653923: myosin-VIIa-like [K10359]
- 119653519: unconventional myosin-IXb-like isoform X1 [K10360]
- Myo10A (119653402): unconventional myosin-XV isoform X1 [K10361]
- Mhcl (119659689): unconventional myosin-XVIIIa isoform X1 [K10362]
- Mhc (119650735): myosin heavy chain, muscle isoform X1 [K17751]
- zip (119661747): myosin heavy chain, non-muscle isoform X1 [K10352]
- Mlc-c (119661706): myosin-2 essential light chain isoform X1 [K12751]
- sqh (119652909): myosin regulatory light chain sqh [K12757]
- 119646467: actin-5C [K05692]
- 119653602: actin, indirect flight muscle [K05692]
- 119654963: actin-5, muscle-specific [K05692]
- 119657471: actin-87E [K05692]
- TpnT (119656489): troponin T, skeletal muscle isoform X1 [K12046]
- Tm2 (119658706): tropomyosin-1 isoform X1 [K10374]
